Organism: Larkinella humicola. Proteins placed by automatic annotation (unreviewed entries).

Member: UDP-glucose 4-epimerase (EC 5.1.3.2). Genes: galE (F0P93_26185, A0A5N1JD86)
  UDP-alpha-D-glucose = UDP-alpha-D-galactose [RHEA:22168]

Pathway: galactose metabolism (carbohydrate metabolism) in Larkinella humicola.
